Glutamate biosynthesis IV

Organism: Fragaria vesca
Source: Plant Reactome R-FVE-1119535; GO: L-glutamate biosynthetic process (GO:0097054)

Inferred computationally, by protein orthology, from the curated rice pathway; names of forms and residue numbers follow that pathway's proteins.

Part of: Amino acid biosynthesis

Steps:

Step 1. glutamate synthesis (NADH dependent) plastidic
Equation: NADH + H+ + L-Gln + 2OG → NAD+ + 2 L-Glu
Location: plastid stroma
Catalysed by: mrna12856.1-v1.0-hybrid, glutamate synthase (NADH) activity (EC 1.4.1.14)
Where:
  L-Gln = L-glutamine zwitterion
  2OG = 2-oxoglutarate(2-)
  L-Glu = L-glutamate(1-)
Follows, from another pathway: Formation of L-Gln from L-Glu in cytosol (in Glutamine biosynthesis I)

Participating genes (1): mrna12856.1-v1.0-hybrid